Pathway: Ascorbate and aldarate metabolism - Marinibacterium anthonyi
KEGG pathway manh00053
Organism: Marinibacterium anthonyi (Prokaryotes > Bacteria > Alphaproteobacteria > Marinibacterium)
Projected from a reference pathway through KEGG orthologs, so not all of it need apply to this organism.
Class: Metabolism > Carbohydrate metabolism

## UDP-GlcA/GalA biosynthesis, UDP-Glc => UDP-GlcA => UDP-GalA (module M00999, complete in this genome)
1. UDP-glucose => UDP-glucuronate. UDP-glucose + H2O + 2 NAD+ <=> UDP-glucuronate + 2 NADH + 2 H+ (R00286, EC 1.1.1.22). Catalysed by UDPglucose 6-dehydrogenase: tuaD (LA6_006178).
2. UDP-glucuronate <=> UDP-D-galacturonate (R01385, EC 5.1.3.6). Catalysed by UDP-glucuronate 4-epimerase: rfbB (LA6_001829).

## Further reactions
* L-Gulonate <=> L-Gulono-1,4-lactone. L-Gulono-1,4-lactone + H2O <=> L-Gulonate (R02933, EC 3.1.1.17). Catalysed by gluconolactonase: LA6_005439.
* D-Glucuronolactone <=> D-Glucarate. D-Glucuronolactone + NAD+ + 2 H2O <=> D-Glucarate + NADH + H+ (R02957, EC 1.2.1.3). Catalysed by aldehyde dehydrogenase (NAD+): ald_1 (LA6_000228), aldA (LA6_004803), betB_3 (LA6_005227), puuC_2 (LA6_005452), xylC_2 (LA6_005901).
* 2,5-Dioxopentanoate <=> 2-Oxoglutarate. 2,5-Dioxopentanoate + NADP+ + H2O <=> 2-Oxoglutarate + NADPH + H+ (R00264, EC 1.2.1.26, 1.2.1.3). Catalysed by aldehyde dehydrogenase (NAD+): ald_1, aldA, betB_3, puuC_2, xylC_2; 2,5-dioxopentanoate dehydrogenase: aldH_1 (LA6_002957), aldH_2 (LA6_005748).
* 2-Dehydro-3-deoxy-L-arabinonate <=> 2,5-Dioxopentanoate. 2-Dehydro-3-deoxy-L-arabinonate <=> 2,5-Dioxopentanoate + H2O (R02278, EC 4.2.1.43). Catalysed by 2-keto-3-deoxy-L-arabinonate dehydratase: araD_2 (LA6_002956).
* L-Arabinonate <=> 2-Dehydro-3-deoxy-L-arabinonate. L-Arabinonate <=> 2-Dehydro-3-deoxy-L-arabinonate + H2O (R02522, EC 4.2.1.25). Catalysed by L-arabonate dehydrase: araC_1 (LA6_002953).

## Modules complete in this genome
* UDP-GlcA/GalA biosynthesis, UDP-Glc => UDP-GlcA => UDP-GalA (M00999)
